A KEGG organism pathway
Organism: Antrostomus carolinensis (chuck-will's-widow) (Eukaryotes > Animals > Birds > other Neoaves)
The steps and any description are KEGG's general ones. This genome's genes are matched to them by orthology.
Only part of this genome's gene assignments is listed here.

[Reaction sequence 1 (genes listed for only part of it)]
Step 1: (6Z,9Z,12Z,15Z,18Z,21Z)-Tetracosahexaenoyl-CoA => (2E,6Z,9Z,12Z,15Z,18Z,21Z)-Tetracosaheptaenoyl-CoA. (6Z,9Z,12Z,15Z,18Z,21Z)-Tetracosahexaenoyl-CoA + Oxygen <=> (2E,6Z,9Z,12Z,15Z,18Z,21Z)-Tetracosaheptaenoyl-CoA + Hydrogen peroxide (R07934, EC 1.3.3.6). Catalysed by acyl-CoA oxidase: ACOX1 (104527069), ACOX3 (104532136).
Step 2: (2E,6Z,9Z,12Z,15Z,18Z,21Z)-Tetracosaheptaenoyl-CoA => (3R,6Z,9Z,12Z,15Z,18Z,21Z)-3-Hydroxytetracosahexaenoyl-CoA. Reaction R07935.
Step 3: (3R,6Z,9Z,12Z,15Z,18Z,21Z)-3-Hydroxytetracosahexaenoyl-CoA => (6Z,9Z,12Z,15Z,18Z,21Z)-3-Oxotetracosahexaenoyl-CoA. Reaction R07936.
Step 4: (6Z,9Z,12Z,15Z,18Z,21Z)-3-Oxotetracosahexaenoyl-CoA => (4Z,7Z,10Z,13Z,16Z,19Z)-Docosahexaenoyl-CoA. (4Z,7Z,10Z,13Z,16Z,19Z)-Docosahexaenoyl-CoA + Acetyl-CoA <=> CoA + (6Z,9Z,12Z,15Z,18Z,21Z)-3-Oxotetracosahexaenoyl-CoA (R07937, EC 2.3.1.16, 2.3.1.176). Catalysed by acetyl-CoA acyltransferase 1: ACAA1 (104529743); sterol carrier protein 2: 104528412.
Step 5: New starting compound: (6Z,9Z,12Z,15Z,18Z)-Tetracosapentaenoyl-CoA => (2E,6Z,9Z,12Z,15Z,18Z)-Tetracosahexaenoyl-CoA. (6Z,9Z,12Z,15Z,18Z)-Tetracosapentaenoyl-CoA + Oxygen <=> (2E,6Z,9Z,12Z,15Z,18Z)-Tetracosahexaenoyl-CoA + Hydrogen peroxide (R07950, EC 1.3.3.6). Catalysed by acyl-CoA oxidase: ACOX1, ACOX3.
Step 6: (2E,6Z,9Z,12Z,15Z,18Z)-Tetracosahexaenoyl-CoA => (3R,6Z,9Z,12Z,15Z,18Z)-3-Hydroxytetracosapentaenoyl-CoA. Reaction R07951.
Step 7: (3R,6Z,9Z,12Z,15Z,18Z)-3-Hydroxytetracosapentaenoyl-CoA => (6Z,9Z,12Z,15Z,18Z)-3-Oxotetracosapentaenoyl-CoA. Reaction R07952.
Step 8: (6Z,9Z,12Z,15Z,18Z)-3-Oxotetracosapentaenoyl-CoA => (4Z,7Z,10Z,13Z,16Z)-Docosapentaenoyl-CoA. (4Z,7Z,10Z,13Z,16Z)-Docosapentaenoyl-CoA + Acetyl-CoA <=> CoA + (6Z,9Z,12Z,15Z,18Z)-3-Oxotetracosapentaenoyl-CoA (R07953, EC 2.3.1.16, 2.3.1.176). Catalysed by acetyl-CoA acyltransferase 1: ACAA1; sterol carrier protein 2: 104528412.

[Further reactions]
- (4Z,7Z,10Z,13Z,16Z,19Z)-Docosahexaenoyl-CoA => (4Z,7Z,10Z,13Z,16Z,19Z)-Docosahexaenoic acid. (4Z,7Z,10Z,13Z,16Z,19Z)-Docosahexaenoyl-CoA + H2O <=> CoA + (4Z,7Z,10Z,13Z,16Z,19Z)-Docosahexaenoic acid (R08180, EC 3.1.2.2). Catalysed by acyl-coenzyme A thioesterase 1/2/4: 104521040.
- Palmitoyl-CoA => Hexadecanoic acid. Palmitoyl-CoA + H2O <=> CoA + Hexadecanoic acid (R01274, EC 3.1.2.2). Catalysed by acyl-coenzyme A thioesterase 1/2/4: 104521040.
- Palmitoyl-CoA => 3-Oxostearoyl-CoA + CO2 + CoA. Malonyl-CoA + Palmitoyl-CoA <=> 3-Oxostearoyl-CoA + CoA + CO2 (R07758, EC 2.3.1.199). Catalysed by elongation of very long chain fatty acids protein 6: ELOVL6 (104532080).
- 3-Oxostearoyl-CoA + NADPH + H+ => NADP+ + 3-Hydroxyoctadecanoyl-CoA. 3-Oxostearoyl-CoA + NADPH + H+ <=> 3-Hydroxyoctadecanoyl-CoA + NADP+ (R07759, EC 1.1.1.330). Catalysed by 17beta-estradiol 17-dehydrogenase / very-long-chain 3-oxoacyl-CoA reductase: 104519527.
- 3-Hydroxyoctadecanoyl-CoA => (2E)-Octadecenoyl-CoA. 3-Hydroxyoctadecanoyl-CoA <=> (2E)-Octadecenoyl-CoA + H2O (R07760, EC 4.2.1.134). Catalysed by very-long-chain (3R)-3-hydroxyacyl-CoA dehydratase: HACD1 (104518846), HACD2 (104520169), HACD3 (104527101), HACD4 (104527106).
- NADPH + H+ + (2E)-Octadecenoyl-CoA => Stearoyl-CoA. (2E)-Octadecenoyl-CoA + NADPH + H+ <=> Stearoyl-CoA + NADP+ (R07761, EC 1.3.1.93). Catalysed by very-long-chain enoyl-CoA reductase: TECR (104521456).
- Stearoyl-CoA => Oleoyl-CoA. Stearoyl-CoA + 2 Ferrocytochrome b5 + Oxygen + 2 H+ <=> Oleoyl-CoA + 2 Ferricytochrome b5 + 2 H2O (R02222, EC 1.14.19.1). Catalysed by stearoyl-CoA desaturase (Delta-9 desaturase): 104519111, SCD (104526526).
- Oleoyl-CoA => (9Z)-Octadecenoic acid. Oleoyl-CoA + H2O <=> CoA + (9Z)-Octadecenoic acid (R08176, EC 3.1.2.2). Catalysed by acyl-coenzyme A thioesterase 1/2/4: 104521040.
- Linoleoyl-CoA => gamma-Linolenoyl-CoA. Linoleoyl-CoA + 2 Ferrocytochrome b5 + Oxygen + 2 H+ <=> gamma-Linolenoyl-CoA + 2 Ferricytochrome b5 + 2 H2O (R03814, EC 1.14.19.3). Catalysed by acyl-CoA 6-desaturase (Delta-6 desaturase): 104523447.
- gamma-Linolenoyl-CoA => (6Z,9Z,12Z)-Octadecatrienoic acid. gamma-Linolenoyl-CoA + H2O <=> CoA + (6Z,9Z,12Z)-Octadecatrienoic acid (R08181, EC 3.1.2.2). Catalysed by acyl-coenzyme A thioesterase 1/2/4: 104521040.
- Linoleoyl-CoA => Linoleate. Linoleoyl-CoA + H2O <=> CoA + Linoleate (R08177, EC 3.1.2.2). Catalysed by acyl-coenzyme A thioesterase 1/2/4: 104521040.
- (9Z,12Z,15Z)-Octadecatrienoyl-CoA => (6Z,9Z,12Z,15Z)-Octadecatetraenoyl-CoA. (9Z,12Z,15Z)-Octadecatrienoyl-CoA + 2 Ferrocytochrome b5 + Oxygen + 2 H+ <=> (6Z,9Z,12Z,15Z)-Octadecatetraenoyl-CoA + 2 Ferricytochrome b5 + 2 H2O (R07933, EC 1.14.19.3). Catalysed by acyl-CoA 6-desaturase (Delta-6 desaturase): 104523447.
- (9Z,12Z,15Z)-Octadecatrienoyl-CoA => (9Z,12Z,15Z)-Octadecatrienoic acid. (9Z,12Z,15Z)-Octadecatrienoyl-CoA + H2O <=> CoA + (9Z,12Z,15Z)-Octadecatrienoic acid (R08178, EC 3.1.2.2). Catalysed by acyl-coenzyme A thioesterase 1/2/4: 104521040.
- Oleoyl-CoA => (6Z,9Z)-Octadecadienoyl-CoA. Oleoyl-CoA + 2 Ferrocytochrome b5 + Oxygen + 2 H+ <=> (6Z,9Z)-Octadecadienoyl-CoA + 2 Ferricytochrome b5 + 2 H2O (R12167, EC 1.14.19.3). Catalysed by acyl-CoA 6-desaturase (Delta-6 desaturase): 104523447.
- Stearoyl-CoA => Octadecanoic acid. Stearoyl-CoA + H2O <=> CoA + Octadecanoic acid (R08174, EC 3.1.2.2). Catalysed by acyl-coenzyme A thioesterase 1/2/4: 104521040.
- Eicosanoyl-CoA => Icosanoic acid. Eicosanoyl-CoA + H2O <=> CoA + Icosanoic acid (R08175, EC 3.1.2.2). Catalysed by acyl-coenzyme A thioesterase 1/2/4: 104521040.
- (9Z,12Z,15Z,18Z,21Z)-Tetracosapentaenoyl-CoA => (6Z,9Z,12Z,15Z,18Z,21Z)-Tetracosahexaenoyl-CoA. (9Z,12Z,15Z,18Z,21Z)-Tetracosapentaenoyl-CoA + 2 Ferrocytochrome b5 + Oxygen + 2 H+ <=> (6Z,9Z,12Z,15Z,18Z,21Z)-Tetracosahexaenoyl-CoA + 2 Ferricytochrome b5 + 2 H2O (R11110, EC 1.14.19.3). Catalysed by acyl-CoA 6-desaturase (Delta-6 desaturase): 104523447.
- (9Z,12Z,15Z,18Z)-Tetracosatetraenoyl-CoA => (6Z,9Z,12Z,15Z,18Z)-Tetracosapentaenoyl-CoA. (9Z,12Z,15Z,18Z)-Tetracosatetraenoyl-CoA + 2 Ferrocytochrome b5 + Oxygen + 2 H+ <=> (6Z,9Z,12Z,15Z,18Z)-Tetracosapentaenoyl-CoA + 2 Ferricytochrome b5 + 2 H2O (R11111, EC 1.14.19.3). Catalysed by acyl-CoA 6-desaturase (Delta-6 desaturase): 104523447.
- Icosenoyl-CoA => (8Z,11Z)-Icosadienoyl-CoA. Icosenoyl-CoA + 2 Ferrocytochrome b5 + Oxygen + 2 H+ <=> (8Z,11Z)-Icosadienoyl-CoA + 2 Ferricytochrome b5 + 2 H2O (R12168, EC 1.14.19.3). Catalysed by acyl-CoA 6-desaturase (Delta-6 desaturase): 104523447.
- (11Z,14Z,17Z)-Icosatrienoyl-CoA => (8Z,11Z,14Z,17Z)-Icosatetraenoyl-CoA. (11Z,14Z,17Z)-Icosatrienoyl-CoA + 2 Ferrocytochrome b5 + Oxygen + 2 H+ <=> (8Z,11Z,14Z,17Z)-Icosatetraenoyl-CoA + 2 Ferricytochrome b5 + 2 H2O (R12170, EC 1.14.19.3). Catalysed by acyl-CoA 6-desaturase (Delta-6 desaturase): 104523447.
- (5Z,8Z,11Z,14Z,17Z)-Icosapentaenoyl-CoA => (5Z,8Z,11Z,14Z,17Z)-Icosapentaenoic acid. (5Z,8Z,11Z,14Z,17Z)-Icosapentaenoyl-CoA + H2O <=> CoA + (5Z,8Z,11Z,14Z,17Z)-Icosapentaenoic acid (R08179, EC 3.1.2.2). Catalysed by acyl-coenzyme A thioesterase 1/2/4: 104521040.
- (11Z,14Z)-Icosadienoyl-CoA => 8,11,14-Eicosatrienoyl-CoA. (11Z,14Z)-Icosadienoyl-CoA + 2 Ferrocytochrome b5 + Oxygen + 2 H+ <=> 8,11,14-Eicosatrienoyl-CoA + 2 Ferricytochrome b5 + 2 H2O (R12171, EC 1.14.19.3). Catalysed by acyl-CoA 6-desaturase (Delta-6 desaturase): 104523447.
- 8,11,14-Eicosatrienoyl-CoA => Dihomo-gamma-linolenate. 8,11,14-Eicosatrienoyl-CoA + H2O <=> CoA + Dihomo-gamma-linolenate (R08182, EC 3.1.2.2). Catalysed by acyl-coenzyme A thioesterase 1/2/4: 104521040.
- Arachidonyl-CoA => Arachidonate. Arachidonyl-CoA + H2O <=> CoA + Arachidonate (R08183, EC 3.1.2.2). Catalysed by acyl-coenzyme A thioesterase 1/2/4: 104521040.
- Palmitoyl-CoA => Sapienoyl-CoA. Palmitoyl-CoA + 2 Ferrocytochrome b5 + Oxygen + 2 H+ <=> Sapienoyl-CoA + 2 Ferricytochrome b5 + 2 H2O (R12172, EC 1.14.19.3). Catalysed by acyl-CoA 6-desaturase (Delta-6 desaturase): 104523447.
- Palmitoyl-CoA => Palmitoleoyl-CoA. Palmitoyl-CoA + 2 Ferrocytochrome b5 + Oxygen + 2 H+ <=> Palmitoleoyl-CoA + 2 Ferricytochrome b5 + 2 H2O (R12173, EC 1.14.19.1). Catalysed by stearoyl-CoA desaturase (Delta-9 desaturase): 104519111, SCD.

[Other genes on the map]
- 104522067: bile acid-CoA:amino acid N-acyltransferase [K00659; EC 2.3.1.65, 3.1.2.27, 3.1.2.2]
- 104532636: elongation of very long chain fatty acids protein 2 [K10205; EC 2.3.1.199]
- ELOVL5 (104531790): elongation of very long chain fatty acids protein 5 [K10244; EC 2.3.1.199]
- ELOVL1 (104526250): elongation of very long chain fatty acids protein 1 [K10247; EC 2.3.1.199]
- ELOVL4 (104519167): elongation of very long chain fatty acids protein 4 [K10249; EC 2.3.1.199]
- 104525671: elongation of very long chain fatty acids protein 4 [K10249; EC 2.3.1.199]
- ELOVL7 (104526831): elongation of very long chain fatty acids protein 7 [K10250; EC 2.3.1.199]

Name of this pathway: Biosynthesis of unsaturated fatty acids - Antrostomus carolinensis (chuck-will's-widow)
KEGG pathway acar01040
Class: Metabolism > Lipid metabolism

[Modules complete in this genome]
- Fatty acid elongation in endoplasmic reticulum (M00415)
